# Glycerophospholipid metabolism - Myxococcus stipitatus
KEGG pathway msd00564
Organism: Myxococcus stipitatus (Prokaryotes > Bacteria > Myxococcota > Myxococcus)
Derived from the reference map by orthology, which does not show that the pathway is active here.
Only part of this genome's gene assignments is listed here.
Class: Metabolism > Lipid metabolism

[Reactions]
1-Acyl-sn-glycerol 3-phosphate => Phosphatidate. Phosphatidate + CoA <=> 1-Acyl-sn-glycerol 3-phosphate + Acyl-CoA (R02241, EC 2.3.1.51). Catalysed by 1-acyl-sn-glycerol-3-phosphate acyltransferase: MYSTI_00124.
Phosphatidylglycerol => Cardiolipin. 2 Phosphatidylglycerol <=> Cardiolipin + Glycerol (R07390, EC 2.7.8.-). Catalysed by cardiolipin synthase A/B: MYSTI_01382.
